L-cysteine biosynthesis in Candidatus Macondimonas diazotrophica

Class: Amino-acid biosynthesis. Proteins placed by automatic annotation (unreviewed entries).

Sub-pathway: L-cysteine from L-serine
Step 2 of 2: cysteine synthase (EC 2.5.1.47). Genes: cysM (E4680_02220, A0A4Z0FDA1)
  O-acetyl-L-serine + hydrogen sulfide = L-cysteine + acetate [RHEA:14829]
